A KEGG organism pathway
Organism: Arcobacter cloacae (Prokaryotes > Bacteria > Campylobacterota > Arcobacter)
Projected from a reference pathway through KEGG orthologs, so not all of it need apply to this organism.

Reaction sequence 1:
Step 1: Pyruvate => (S)-2-Acetolactate. (S)-2-Acetolactate + CO2 <=> 2 Pyruvate (R00226, EC 2.2.1.6). Catalysed by acetolactate synthase I/II/III large subunit: als (ACLO_2598), ilvI (ACLO_1392); acetolactate synthase I/III small subunit: ilvH (ACLO_1391).
Step 2: (S)-2-Acetolactate <=> 3-Hydroxy-3-methyl-2-oxobutanoic acid (R05071, EC 1.1.1.86). Catalysed by ketol-acid reductoisomerase: ilvC (ACLO_0361).
Step 3: 3-Hydroxy-3-methyl-2-oxobutanoic acid <=> (R)-2,3-Dihydroxy-3-methylbutanoate. (R)-2,3-Dihydroxy-3-methylbutanoate + NADP+ <=> 3-Hydroxy-3-methyl-2-oxobutanoic acid + NADPH + H+ (R04440, EC 1.1.1.86). Catalysed by ketol-acid reductoisomerase: ilvC.
Alternative to steps 2-3: (S)-2-Acetolactate => (R)-2,3-Dihydroxy-3-methylbutanoate. (R)-2,3-Dihydroxy-3-methylbutanoate + NADP+ <=> (S)-2-Acetolactate + NADPH + H+ (R04439, EC 1.1.1.86). Catalysed by ketol-acid reductoisomerase: ilvC.
Step 4: (R)-2,3-Dihydroxy-3-methylbutanoate => 3-Methyl-2-oxobutanoic acid. (R)-2,3-Dihydroxy-3-methylbutanoate <=> 3-Methyl-2-oxobutanoic acid + H2O (R04441, EC 4.2.1.9). Catalysed by dihydroxy-acid dehydratase: ilvD (ACLO_2447).
Step 5: 3-Methyl-2-oxobutanoic acid => L-Valine. L-Valine + 2-Oxoglutarate <=> 3-Methyl-2-oxobutanoic acid + L-Glutamate (R01214, EC 2.6.1.42). Catalysed by branched-chain amino acid aminotransferase: ilvE (ACLO_0129).
Step 6: New starting compound: 2-Oxobutanoate => (S)-2-Aceto-2-hydroxybutanoate. Pyruvate + 2-Oxobutanoate <=> (S)-2-Aceto-2-hydroxybutanoate + CO2 (R08648, EC 2.2.1.6). Catalysed by acetolactate synthase I/II/III large subunit: als, ilvI; acetolactate synthase I/III small subunit: ilvH.
Step 7: (S)-2-Aceto-2-hydroxybutanoate <=> (R)-3-Hydroxy-3-methyl-2-oxopentanoate (R05069, EC 1.1.1.86). Catalysed by ketol-acid reductoisomerase: ilvC.
Step 8: (R)-3-Hydroxy-3-methyl-2-oxopentanoate <=> (R)-2,3-Dihydroxy-3-methylpentanoate. (R)-2,3-Dihydroxy-3-methylpentanoate + NADP+ <=> (R)-3-Hydroxy-3-methyl-2-oxopentanoate + NADPH + H+ (R05068, EC 1.1.1.86). Catalysed by ketol-acid reductoisomerase: ilvC.
Step 9: (R)-2,3-Dihydroxy-3-methylpentanoate => (S)-3-Methyl-2-oxopentanoic acid. (R)-2,3-Dihydroxy-3-methylpentanoate <=> (S)-3-Methyl-2-oxopentanoic acid + H2O (R05070, EC 4.2.1.9). Catalysed by dihydroxy-acid dehydratase: ilvD.
Step 10: (S)-3-Methyl-2-oxopentanoic acid => L-Isoleucine. L-Isoleucine + 2-Oxoglutarate <=> (S)-3-Methyl-2-oxopentanoic acid + L-Glutamate (R02199, EC 2.6.1.42). Catalysed by branched-chain amino acid aminotransferase: ilvE.

Reaction sequence 2:
Step 1: 3-Methyl-2-oxobutanoic acid + Acetyl-CoA => alpha-Isopropylmalate. alpha-Isopropylmalate + CoA <=> Acetyl-CoA + 3-Methyl-2-oxobutanoic acid + H2O (R01213, EC 2.3.3.13). Catalysed by 2-isopropylmalate synthase: leuA (ACLO_0570), leuAII (ACLO_1798).
Step 2: alpha-Isopropylmalate <=> (2R,3S)-3-Isopropylmalate. alpha-Isopropylmalate <=> 2-Isopropylmaleate + H2O (R03968, EC 4.2.1.33). Catalysed by 3-isopropylmalate/(R)-2-methylmalate dehydratase large subunit: leuC (ACLO_0177); 3-isopropylmalate/(R)-2-methylmalate dehydratase small subunit: leuD (ACLO_1554). Then: (2R,3S)-3-Isopropylmalate <=> 2-Isopropylmaleate + H2O (R04001, EC 4.2.1.33). Catalysed by 3-isopropylmalate/(R)-2-methylmalate dehydratase large subunit: leuC; 3-isopropylmalate/(R)-2-methylmalate dehydratase small subunit: leuD.
Step 3: (2R,3S)-3-Isopropylmalate => 4-Methyl-2-oxopentanoate. (2R,3S)-3-Isopropylmalate + NAD+ <=> (2S)-2-Isopropyl-3-oxosuccinate + NADH + H+ (R04426, EC 1.1.1.85). Catalysed by 3-isopropylmalate dehydrogenase: leuB2 (ACLO_a0159), leuB1 (ACLO_1553). Then: 4-Methyl-2-oxopentanoate + CO2 <=> (2S)-2-Isopropyl-3-oxosuccinate (R01652). Non-enzymatic.

Reaction sequence 3 (genes listed for only part of it):
Step 1: Pyruvate => (R)-2-Methylmalate. Reaction R07399. No gene is listed for this step.
Step 2: (R)-2-Methylmalate => 2-Methylmaleate. (R)-2-Methylmalate <=> 2-Methylmaleate + H2O (R03896, EC 4.2.1.35). Catalysed by 3-isopropylmalate/(R)-2-methylmalate dehydratase large subunit: leuC; 3-isopropylmalate/(R)-2-methylmalate dehydratase small subunit: leuD.
Step 3: 2-Methylmaleate => D-erythro-3-Methylmalate. 2-Methylmaleate + H2O <=> D-erythro-3-Methylmalate (R03898, EC 4.2.1.35). Catalysed by 3-isopropylmalate/(R)-2-methylmalate dehydratase large subunit: leuC; 3-isopropylmalate/(R)-2-methylmalate dehydratase small subunit: leuD.
Step 4: D-erythro-3-Methylmalate => 2-Oxobutanoate. 2-Oxobutanoate + CO2 + NADH + H+ <=> D-erythro-3-Methylmalate + NAD+ (R00994, EC 1.1.1.85). Catalysed by 3-isopropylmalate dehydrogenase: leuB2, leuB1.

Further reactions:
L-Threonine => 2-Oxobutanoate. L-Threonine <=> 2-Oxobutanoate + Ammonia (R00996, EC 4.3.1.19). Catalysed by threonine dehydratase: ilvA (ACLO_2339).
L-Leucine <=> 4-Methyl-2-oxopentanoate. L-Leucine + 2-Oxoglutarate <=> 4-Methyl-2-oxopentanoate + L-Glutamate (R01090, EC 2.6.1.42). Catalysed by branched-chain amino acid aminotransferase: ilvE.

Name of this pathway: Valine, leucine and isoleucine biosynthesis - Arcobacter cloacae
KEGG pathway aclo00290
Class: Metabolism > Amino acid metabolism

Modules complete in this genome:
Valine/isoleucine biosynthesis, pyruvate => valine / 2-oxobutanoate => isoleucine (M00019)
Isoleucine biosynthesis, threonine => 2-oxobutanoate => isoleucine (M00570)
Leucine biosynthesis, 2-oxoisovalerate => 2-oxoisocaproate (M00432)
